# Ether lipid metabolism - Microbulbifer sp. THAF38
KEGG pathway mict00565
Organism: Microbulbifer sp. THAF38 (Prokaryotes > Bacteria > other Gammaproteobacteria > Microbulbifer)
Projected from a reference pathway through KEGG orthologs, so not all of it need apply to this organism.
Class: Metabolism > Lipid metabolism

[Reactions]
* O-1-Alk-1-enyl-2-acyl-sn-glycero-3-phosphoethanolamine => 1-(1-Alkenyl)-sn-glycero-3-phosphoethanolamine. O-1-Alk-1-enyl-2-acyl-sn-glycero-3-phosphoethanolamine + H2O <=> 1-(1-Alkenyl)-sn-glycero-3-phosphoethanolamine + Carboxylate (R07379, EC 3.1.1.4). Catalysed by phospholipase A1/A2: pldA (FIU95_16345).
* 1-Radyl-2-acyl-sn-glycero-3-phosphocholine => 1-Organyl-2-lyso-sn-glycero-3-phosphocholine. 1-Radyl-2-acyl-sn-glycero-3-phosphocholine + H2O <=> 1-Organyl-2-lyso-sn-glycero-3-phosphocholine + Carboxylate (R07387, EC 3.1.1.4). Catalysed by phospholipase A1/A2: pldA.
